Organism: Zostera marina
Source: MapMan bin assignment (PLAZA 5.0)

Genes assigned to this bin (5):
Zosma04g18590 Zosma05g24340 Zosma01g26580 Zosma01g30710 Zosma03g25340

MapMan bin: Protein homeostasis > proteolysis > serine-type peptidase activities > S8-class protease (subtilisin) families > protease (SBT1)
Identifier: 19.4.2.1.1
Parent bin: Protein homeostasis > proteolysis > serine-type peptidase activities > S8-class protease (subtilisin) families
